MapMan bin: Cell wall organisation > hemicellulose > xylan > modification and degradation > O-acetyltransferase (RWA)
Species: Lonicera japonica
Database: MapMan bin assignment (PLAZA 5.0)
Identifier: 21.2.2.2.1
Parent bin: Cell wall organisation > hemicellulose > xylan > modification and degradation

Genes assigned to this bin (3):
- Lj1A1183T68
- Lj2A310T43
- Lj3C834G9
